MELO3C011286 targets (part 1 of 2)
Cucumis melo, PlantRegMap

Method: promoter scan with the factor's binding motif, no further support

Genes with the motif in their promoter (3857):
MELO3C024999, MELO3C007430, MELO3C009963, MELO3C020869, MELO3C001529, MELO3C015561, MELO3C005879, MELO3C009488, MELO3C015017, MELO3C007295, MELO3C016105, MELO3C001567, MELO3C026840, MELO3C016200, MELO3C008820, MELO3C018184, MELO3C002654, MELO3C020445, MELO3C009554, MELO3C014165, MELO3C003578, MELO3C014719, MELO3C011701, MELO3C011896, MELO3C025163,
MELO3C019742, MELO3C005349, MELO3C016485, MELO3C012350, MELO3C018886, MELO3C022513, MELO3C003199, MELO3C001022, MELO3C021606, MELO3C025117, MELO3C003049, MELO3C021075, MELO3C007383, MELO3C005904, MELO3C004951, MELO3C016310, MELO3C024499, MELO3C025856, MELO3C003089, MELO3C012876, MELO3C003425, MELO3C005697, MELO3C009257, MELO3C007736, MELO3C002133,
MELO3C025402, MELO3C017020, MELO3C026817, MELO3C004651, MELO3C027328, MELO3C015230, MELO3C001203, MELO3C019029, MELO3C016781, MELO3C012324, MELO3C010616, MELO3C018358, MELO3C012411, MELO3C023163, MELO3C018552, MELO3C012463, MELO3C020805, MELO3C019242, MELO3C003223, MELO3C024203, MELO3C000486, MELO3C008689, MELO3C000635, MELO3C011318, MELO3C017019,
MELO3C020718, MELO3C019175, MELO3C010535, MELO3C026031, MELO3C016005, MELO3C000075, MELO3C022532, MELO3C006870, MELO3C017049, MELO3C011032, MELO3C000962, MELO3C000542, MELO3C024594, MELO3C010573, MELO3C013966, MELO3C020638, MELO3C017319, MELO3C009584, MELO3C000747, MELO3C018192, MELO3C005263, MELO3C021715, MELO3C008594, MELO3C013229, MELO3C009735,
MELO3C019897, MELO3C003256, MELO3C025616, MELO3C010644, MELO3C010915, MELO3C021674, MELO3C007822, MELO3C003526, MELO3C003303, MELO3C017325, MELO3C007313, MELO3C002165, MELO3C006301, MELO3C006656, MELO3C010407, MELO3C012436, MELO3C026413, MELO3C004634, MELO3C017903, MELO3C021062, MELO3C013513, MELO3C001199, MELO3C022356, MELO3C011661, MELO3C023545,
MELO3C010807, MELO3C025579, MELO3C020953, MELO3C009654, MELO3C014490, MELO3C000157, MELO3C018665, MELO3C012926, MELO3C026379, MELO3C015713, MELO3C011748, MELO3C002510, MELO3C018097, MELO3C005882, MELO3C015934, MELO3C021051, MELO3C000820, MELO3C018087, MELO3C026187, MELO3C001572, MELO3C008890, MELO3C027085, MELO3C016560, MELO3C007259, MELO3C004691,
MELO3C016666, MELO3C013041, MELO3C026210, MELO3C021942, MELO3C021794, MELO3C024530, MELO3C002161, MELO3C023574, MELO3C020401, MELO3C026105, MELO3C021828, MELO3C016708, MELO3C017896, MELO3C003960, MELO3C011465, MELO3C019016, MELO3C023677, MELO3C013264, MELO3C010087, MELO3C026160, MELO3C004454, MELO3C002973, MELO3C026578, MELO3C009373, MELO3C001201,
MELO3C003499, MELO3C019238, MELO3C014134, MELO3C002475, MELO3C013112, MELO3C008907, MELO3C006589, MELO3C004892, MELO3C003177, MELO3C001145, MELO3C003172, MELO3C005830, MELO3C001041, MELO3C025032, MELO3C001361, MELO3C027038, MELO3C024414, MELO3C004642, MELO3C022226, MELO3C008542, MELO3C022269, MELO3C020819, MELO3C013596, MELO3C018728, MELO3C021758,
MELO3C007213, MELO3C008459, MELO3C024404, MELO3C000614, MELO3C025357, MELO3C003731, MELO3C006987, MELO3C018915, MELO3C009982, MELO3C026965, MELO3C026008, MELO3C014265, MELO3C004224, MELO3C017275, MELO3C019731, MELO3C020684, MELO3C022792, MELO3C021854, MELO3C008540, MELO3C018463, MELO3C015566, MELO3C005491, MELO3C005088, MELO3C000353, MELO3C023628,
MELO3C019803, MELO3C000358, MELO3C009618, MELO3C016698, MELO3C009430, MELO3C006331, MELO3C026568, MELO3C018587, MELO3C021958, MELO3C001668, MELO3C024113, MELO3C001301, MELO3C013378, MELO3C027209, MELO3C000826, MELO3C004698, MELO3C014578, MELO3C009087, MELO3C002318, MELO3C022961, MELO3C011272, MELO3C020747, MELO3C002444, MELO3C016100, MELO3C006024,
MELO3C001994, MELO3C015768, MELO3C004852, MELO3C024212, MELO3C015507, MELO3C023735, MELO3C003541, MELO3C001580, MELO3C007336, MELO3C017402, MELO3C014763, MELO3C021792, MELO3C009434, MELO3C011885, MELO3C019461, MELO3C016360, MELO3C027419, MELO3C010914, MELO3C016943, MELO3C017283, MELO3C000554, MELO3C000078, MELO3C004873, MELO3C018144, MELO3C009518,
MELO3C001707, MELO3C016323, MELO3C009904, MELO3C001999, MELO3C011482, MELO3C026393, MELO3C000564, MELO3C023019, MELO3C025466, MELO3C012985, MELO3C002578, MELO3C026133, MELO3C017925, MELO3C011175, MELO3C024241, MELO3C013679, MELO3C001828, MELO3C025365, MELO3C001073, MELO3C018370, MELO3C001238, MELO3C006568, MELO3C007129, MELO3C012109, MELO3C010601,
MELO3C004751, MELO3C011366, MELO3C026529, MELO3C027190, MELO3C005455, MELO3C005530, MELO3C001630, MELO3C016049, MELO3C019063, MELO3C018766, MELO3C010536, MELO3C018521, MELO3C024609, MELO3C006942, MELO3C007763, MELO3C004797, MELO3C017946, MELO3C006622, MELO3C019467, MELO3C022975, MELO3C017321, MELO3C013763, MELO3C006569, MELO3C001789, MELO3C014111,
MELO3C026822, MELO3C008185, MELO3C020370, MELO3C006767, MELO3C008664, MELO3C010641, MELO3C008781, MELO3C014614, MELO3C026378, MELO3C012429, MELO3C001685, MELO3C005314, MELO3C011323, MELO3C001278, MELO3C015361, MELO3C025356, MELO3C018240, MELO3C012387, MELO3C000271, MELO3C024581, MELO3C001697, MELO3C009753, MELO3C015446, MELO3C003282, MELO3C019874,
MELO3C004165, MELO3C001606, MELO3C010612, MELO3C017434, MELO3C023461, MELO3C004010, MELO3C017401, MELO3C014506, MELO3C008982, MELO3C019647, MELO3C011715, MELO3C008522, MELO3C024357, MELO3C024595, MELO3C009768, MELO3C018914, MELO3C023353, MELO3C024653, MELO3C016403, MELO3C015236, MELO3C023924, MELO3C013755, MELO3C019528, MELO3C023807, MELO3C025745,
MELO3C013206, MELO3C001730, MELO3C026050, MELO3C019430, MELO3C012321, MELO3C016244, MELO3C019225, MELO3C016998, MELO3C006185, MELO3C001040, MELO3C011854, MELO3C003565, MELO3C019220, MELO3C021034, MELO3C025141, MELO3C020695, MELO3C017928, MELO3C006059, MELO3C001126, MELO3C017649, MELO3C022672, MELO3C010559, MELO3C019087, MELO3C023086, MELO3C007121,
MELO3C016913, MELO3C014726, MELO3C023008, MELO3C018640, MELO3C006406, MELO3C006650, MELO3C018311, MELO3C002932, MELO3C022469, MELO3C025164, MELO3C006435, MELO3C019883, MELO3C007462, MELO3C003764, MELO3C006931, MELO3C004022, MELO3C010689, MELO3C005307, MELO3C012790, MELO3C008236, MELO3C020631, MELO3C015868, MELO3C005302, MELO3C021558, MELO3C014414,
MELO3C005902, MELO3C027017, MELO3C000122, MELO3C005301, MELO3C025152, MELO3C002234, MELO3C008145, MELO3C023454, MELO3C023824, MELO3C003946, MELO3C017120, MELO3C020675, MELO3C026894, MELO3C003316, MELO3C017473, MELO3C018998, MELO3C024504, MELO3C007837, MELO3C023031, MELO3C014893, MELO3C010368, MELO3C013168, MELO3C015927, MELO3C020896, MELO3C006880,
MELO3C026753, MELO3C001860, MELO3C010937, MELO3C004066, MELO3C003815, MELO3C013427, MELO3C001204, MELO3C009701, MELO3C010947, MELO3C002820, MELO3C018189, MELO3C011958, MELO3C010212, MELO3C009925, MELO3C020462, MELO3C001885, MELO3C011101, MELO3C015684, MELO3C004718, MELO3C009246, MELO3C007655, MELO3C008930, MELO3C016759, MELO3C007345, MELO3C003368,
MELO3C019683, MELO3C017798, MELO3C003108, MELO3C000360, MELO3C014806, MELO3C013549, MELO3C024287, MELO3C005113, MELO3C013365, MELO3C022922, MELO3C012663, MELO3C024798, MELO3C017803, MELO3C017540, MELO3C006197, MELO3C019649, MELO3C017190, MELO3C015008, MELO3C021387, MELO3C014472, MELO3C026312, MELO3C011176, MELO3C020618, MELO3C000681, MELO3C025362,
MELO3C000097, MELO3C006808, MELO3C009403, MELO3C006399, MELO3C018435, MELO3C006772, MELO3C026322, MELO3C020574, MELO3C009512, MELO3C015880, MELO3C000177, MELO3C000532, MELO3C005117, MELO3C001906, MELO3C004150, MELO3C003577, MELO3C016834, MELO3C016780, MELO3C004215, MELO3C011847, MELO3C026774, MELO3C016941, MELO3C025597, MELO3C018470, MELO3C001870,
MELO3C000858, MELO3C014834, MELO3C010900, MELO3C023174, MELO3C022056, MELO3C011910, MELO3C026128, MELO3C019401, MELO3C019551, MELO3C024007, MELO3C025623, MELO3C026514, MELO3C011500, MELO3C004336, MELO3C000853, MELO3C012137, MELO3C013093, MELO3C001180, MELO3C023565, MELO3C014770, MELO3C021320, MELO3C018688, MELO3C027319, MELO3C025859, MELO3C023592,
MELO3C017471, MELO3C018480, MELO3C019770, MELO3C016235, MELO3C012013, MELO3C004904, MELO3C018029, MELO3C012285, MELO3C023310, MELO3C011279, MELO3C018779, MELO3C023471, MELO3C017098, MELO3C024389, MELO3C025971, MELO3C025772, MELO3C027097, MELO3C017590, MELO3C023129, MELO3C000918, MELO3C024451, MELO3C008160, MELO3C011709, MELO3C013303, MELO3C010823,
MELO3C007615, MELO3C000170, MELO3C019536, MELO3C012649, MELO3C009278, MELO3C023377, MELO3C017672, MELO3C022840, MELO3C011233, MELO3C017215, MELO3C014209, MELO3C017199, MELO3C002785, MELO3C026342, MELO3C003575, MELO3C026543, MELO3C003168, MELO3C024441, MELO3C019153, MELO3C012546, MELO3C024757, MELO3C016824, MELO3C005936, MELO3C014015, MELO3C022426,
MELO3C009808, MELO3C026858, MELO3C008635, MELO3C010380, MELO3C020375, MELO3C014404, MELO3C021295, MELO3C019909, MELO3C007270, MELO3C009492, MELO3C027196, MELO3C013766, MELO3C004354, MELO3C006961, MELO3C025051, MELO3C018517, MELO3C021621, MELO3C007420, MELO3C006758, MELO3C003373, MELO3C025709, MELO3C006549, MELO3C013065, MELO3C022566, MELO3C001597,
MELO3C016807, MELO3C000202, MELO3C003677, MELO3C026546, MELO3C010044, MELO3C000154, MELO3C009938, MELO3C000169, MELO3C001274, MELO3C017134, MELO3C025584, MELO3C001565, MELO3C001781, MELO3C020660, MELO3C014182, MELO3C007810, MELO3C006129, MELO3C025025, MELO3C011322, MELO3C012961, MELO3C000385, MELO3C009126, MELO3C023117, MELO3C007555, MELO3C001889,
MELO3C018389, MELO3C024787, MELO3C014244, MELO3C017168, MELO3C000783, MELO3C004094, MELO3C017890, MELO3C027397, MELO3C021699, MELO3C017756, MELO3C025213, MELO3C014557, MELO3C010873, MELO3C015172, MELO3C011899, MELO3C001862, MELO3C008657, MELO3C005408, MELO3C009913, MELO3C012484, MELO3C025956, MELO3C018346, MELO3C009946, MELO3C002418, MELO3C020201,
MELO3C003313, MELO3C005216, MELO3C016607, MELO3C019577, MELO3C023879, MELO3C002515, MELO3C012130, MELO3C014656, MELO3C024155, MELO3C022555, MELO3C003500, MELO3C021797, MELO3C015983, MELO3C022982, MELO3C010503, MELO3C013583, MELO3C012099, MELO3C014332, MELO3C005665, MELO3C001257, MELO3C016268, MELO3C002553, MELO3C021233, MELO3C017417, MELO3C020222,
MELO3C022609, MELO3C025655, MELO3C005101, MELO3C003202, MELO3C004590, MELO3C010256, MELO3C001234, MELO3C025876, MELO3C013511, MELO3C016924, MELO3C010278, MELO3C015632, MELO3C016901, MELO3C018526, MELO3C017564, MELO3C023516, MELO3C021398, MELO3C018461, MELO3C016788, MELO3C001477, MELO3C026849, MELO3C011466, MELO3C024022, MELO3C010382, MELO3C002245,
MELO3C026083, MELO3C021012, MELO3C014069, MELO3C001826, MELO3C000954, MELO3C025603, MELO3C010906, MELO3C001546, MELO3C014831, MELO3C006364, MELO3C011390, MELO3C002359, MELO3C023679, MELO3C017009, MELO3C005541, MELO3C001933, MELO3C004360, MELO3C019859, MELO3C014434, MELO3C001543, MELO3C021401, MELO3C006150, MELO3C011980, MELO3C004794, MELO3C007543,
MELO3C001836, MELO3C003092, MELO3C014773, MELO3C012083, MELO3C022064, MELO3C025528, MELO3C014103, MELO3C027067, MELO3C010050, MELO3C003612, MELO3C023241, MELO3C013078, MELO3C013487, MELO3C017743, MELO3C027080, MELO3C006893, MELO3C000472, MELO3C017452, MELO3C014867, MELO3C025506, MELO3C003882, MELO3C004982, MELO3C014188, MELO3C023318, MELO3C015805,
MELO3C020898, MELO3C016804, MELO3C003888, MELO3C005337, MELO3C015991, MELO3C021183, MELO3C000961, MELO3C019850, MELO3C019976, MELO3C008795, MELO3C014096, MELO3C005486, MELO3C027037, MELO3C014280, MELO3C026857, MELO3C020014, MELO3C008200, MELO3C006915, MELO3C011100, MELO3C016068, MELO3C026141, MELO3C023549, MELO3C000274, MELO3C024129, MELO3C000095,
MELO3C006041, MELO3C025620, MELO3C004286, MELO3C006723, MELO3C022733, MELO3C022389, MELO3C010725, MELO3C013941, MELO3C021317, MELO3C008438, MELO3C001124, MELO3C000992, MELO3C018488, MELO3C006954, MELO3C004369, MELO3C025517, MELO3C001605, MELO3C001028, MELO3C009162, MELO3C000496, MELO3C006144, MELO3C018185, MELO3C003696, MELO3C011130, MELO3C012725,
MELO3C023495, MELO3C011968, MELO3C004403, MELO3C016529, MELO3C008095, MELO3C025342, MELO3C024367, MELO3C023765, MELO3C016734, MELO3C000112, MELO3C006130, MELO3C015851, MELO3C015705, MELO3C019814, MELO3C007916, MELO3C017419, MELO3C026986, MELO3C003777, MELO3C006755, MELO3C004837, MELO3C025808, MELO3C005072, MELO3C017050, MELO3C010656, MELO3C014168,
MELO3C025504, MELO3C009616, MELO3C008390, MELO3C018177, MELO3C014556, MELO3C009372, MELO3C001050, MELO3C007046, MELO3C000266, MELO3C020716, MELO3C006287, MELO3C000072, MELO3C026581, MELO3C022475, MELO3C016242, MELO3C008058, MELO3C019434, MELO3C006997, MELO3C016237, MELO3C006282, MELO3C005128, MELO3C008319, MELO3C007015, MELO3C005997, MELO3C017468,
MELO3C014330, MELO3C007028, MELO3C008395, MELO3C008347, MELO3C016018, MELO3C000947, MELO3C022233, MELO3C005355, MELO3C023329, MELO3C013724, MELO3C017018, MELO3C010548, MELO3C002153, MELO3C022251, MELO3C004036, MELO3C017956, MELO3C026694, MELO3C009023, MELO3C015120, MELO3C021912, MELO3C015781, MELO3C007045, MELO3C017955, MELO3C008579, MELO3C001971,
MELO3C008621, MELO3C022317, MELO3C015306, MELO3C012492, MELO3C011541, MELO3C022090, MELO3C010391, MELO3C013353, MELO3C020636, MELO3C009741, MELO3C014287, MELO3C005718, MELO3C020795, MELO3C015329, MELO3C026630, MELO3C014423, MELO3C025351, MELO3C022777, MELO3C003544, MELO3C014375, MELO3C005495, MELO3C014409, MELO3C020356, MELO3C016327, MELO3C008286,
MELO3C023182, MELO3C020831, MELO3C020025, MELO3C009299, MELO3C001808, MELO3C009645, MELO3C013748, MELO3C000861, MELO3C004547, MELO3C014758, MELO3C002358, MELO3C021029, MELO3C006499, MELO3C021167, MELO3C013792, MELO3C004972, MELO3C010630, MELO3C005351, MELO3C021613, MELO3C001098, MELO3C007055, MELO3C000897, MELO3C024327, MELO3C009900, MELO3C020135,
MELO3C013503, MELO3C003412, MELO3C020383, MELO3C015030, MELO3C015601, MELO3C017741, MELO3C023761, MELO3C016721, MELO3C007173, MELO3C023145, MELO3C021732, MELO3C025739, MELO3C025644, MELO3C022076, MELO3C017345, MELO3C015825, MELO3C019745, MELO3C015487, MELO3C008020, MELO3C018149, MELO3C001615, MELO3C007843, MELO3C009231, MELO3C013463, MELO3C022520,
MELO3C006181, MELO3C015712, MELO3C001315, MELO3C014349, MELO3C013758, MELO3C022678, MELO3C014686, MELO3C009959, MELO3C010563, MELO3C018895, MELO3C020592, MELO3C013716, MELO3C027112, MELO3C015169, MELO3C017568, MELO3C006357, MELO3C006247, MELO3C016926, MELO3C007601, MELO3C001141, MELO3C012287, MELO3C004724, MELO3C000222, MELO3C018808, MELO3C012651,
MELO3C017904, MELO3C018586, MELO3C026729, MELO3C026078, MELO3C010727, MELO3C010704, MELO3C025450, MELO3C003254, MELO3C020050, MELO3C003806, MELO3C001683, MELO3C005042, MELO3C000668, MELO3C004782, MELO3C021756, MELO3C025697, MELO3C026756, MELO3C004116, MELO3C011174, MELO3C006038, MELO3C007278, MELO3C006663, MELO3C018746, MELO3C021264, MELO3C006668,
MELO3C023255, MELO3C024086, MELO3C006183, MELO3C015543, MELO3C016619, MELO3C026127, MELO3C001764, MELO3C019706, MELO3C000603, MELO3C026672, MELO3C015613, MELO3C006394, MELO3C019911, MELO3C025893, MELO3C004064, MELO3C007677, MELO3C003184, MELO3C017795, MELO3C017431, MELO3C010331, MELO3C001460, MELO3C011584, MELO3C013635, MELO3C016942, MELO3C016407,
MELO3C027057, MELO3C007729, MELO3C022778, MELO3C023551, MELO3C003911, MELO3C014830, MELO3C017147, MELO3C007678, MELO3C023934, MELO3C023218, MELO3C012419, MELO3C021312, MELO3C024310, MELO3C004549, MELO3C003118, MELO3C007941, MELO3C010831, MELO3C019985, MELO3C009778, MELO3C025070, MELO3C016296, MELO3C023111, MELO3C000824, MELO3C009456, MELO3C004731,
MELO3C009388, MELO3C001542, MELO3C006215, MELO3C009078, MELO3C000648, MELO3C021369, MELO3C020949, MELO3C012999, MELO3C004977, MELO3C001329, MELO3C026879, MELO3C025872, MELO3C009226, MELO3C026234, MELO3C004432, MELO3C022134, MELO3C019836, MELO3C005991, MELO3C003006, MELO3C025797, MELO3C007134, MELO3C021848, MELO3C009114, MELO3C025145, MELO3C012541,
MELO3C021909, MELO3C009293, MELO3C021406, MELO3C004363, MELO3C023185, MELO3C001954, MELO3C006611, MELO3C022525, MELO3C013166, MELO3C026309, MELO3C025166, MELO3C025566, MELO3C004807, MELO3C003127, MELO3C005843, MELO3C019820, MELO3C008387, MELO3C011792, MELO3C021537, MELO3C023944, MELO3C005552, MELO3C018827, MELO3C003870, MELO3C005965, MELO3C014174,
MELO3C000314, MELO3C001290, MELO3C020500, MELO3C023130, MELO3C002871, MELO3C015827, MELO3C012837, MELO3C015726, MELO3C021084, MELO3C016674, MELO3C025742, MELO3C014723, MELO3C022132, MELO3C007643, MELO3C016740, MELO3C019549, MELO3C025858, MELO3C011995, MELO3C016838, MELO3C024975, MELO3C024366, MELO3C026781, MELO3C015729, MELO3C026340, MELO3C021989,
MELO3C023895, MELO3C013266, MELO3C021400, MELO3C014237, MELO3C003775, MELO3C003404, MELO3C000441, MELO3C024306, MELO3C025187, MELO3C015084, MELO3C006731, MELO3C014815, MELO3C012253, MELO3C013575, MELO3C008196, MELO3C009167, MELO3C023633, MELO3C026832, MELO3C027338, MELO3C017726, MELO3C018496, MELO3C008386, MELO3C024850, MELO3C025950, MELO3C004378,
MELO3C011613, MELO3C004444, MELO3C008380, MELO3C011038, MELO3C018044, MELO3C000503, MELO3C021611, MELO3C023465, MELO3C023616, MELO3C015031, MELO3C013438, MELO3C025653, MELO3C018080, MELO3C009089, MELO3C019515, MELO3C016642, MELO3C003789, MELO3C005185, MELO3C008654, MELO3C027427, MELO3C011089, MELO3C013459, MELO3C020877, MELO3C010717, MELO3C013864,
MELO3C012532, MELO3C021094, MELO3C013597, MELO3C016789, MELO3C004422, MELO3C024748, MELO3C013907, MELO3C011648, MELO3C012654, MELO3C001196, MELO3C008810, MELO3C001120, MELO3C005977, MELO3C003727, MELO3C014894, MELO3C013058, MELO3C014159, MELO3C021635, MELO3C013599, MELO3C011071, MELO3C020672, MELO3C016271, MELO3C000495, MELO3C021014, MELO3C011397,
MELO3C023164, MELO3C012101, MELO3C002206, MELO3C005327, MELO3C008297, MELO3C016757, MELO3C004051, MELO3C008400, MELO3C018199, MELO3C012683, MELO3C009894, MELO3C000205, MELO3C006311, MELO3C000786, MELO3C019232, MELO3C010650, MELO3C000908, MELO3C000999, MELO3C016963, MELO3C011984, MELO3C027227, MELO3C016764, MELO3C013921, MELO3C015010, MELO3C020598,
MELO3C010024, MELO3C002822, MELO3C001182, MELO3C022621, MELO3C007416, MELO3C000481, MELO3C009872, MELO3C001160, MELO3C017824, MELO3C014003, MELO3C024078, MELO3C013389, MELO3C001321, MELO3C026864, MELO3C010247, MELO3C010388, MELO3C009569, MELO3C010891, MELO3C008531, MELO3C027217, MELO3C021913, MELO3C016330, MELO3C023289, MELO3C018778, MELO3C012336,
MELO3C009312, MELO3C000609, MELO3C005699, MELO3C010589, MELO3C026515, MELO3C001390, MELO3C009418, MELO3C005794, MELO3C011429, MELO3C020327, MELO3C006102, MELO3C023364, MELO3C006967, MELO3C021002, MELO3C025075, MELO3C020723, MELO3C020406, MELO3C009085, MELO3C015785, MELO3C001673, MELO3C013117, MELO3C017290, MELO3C006827, MELO3C023504, MELO3C006503,
MELO3C004636, MELO3C014819, MELO3C001025, MELO3C019241, MELO3C023436, MELO3C001425, MELO3C012995, MELO3C019322, MELO3C022732, MELO3C002150, MELO3C012823, MELO3C001600, MELO3C012265, MELO3C008848, MELO3C015060, MELO3C005234, MELO3C004719, MELO3C025410, MELO3C012314, MELO3C010632, MELO3C006017, MELO3C018098, MELO3C003325, MELO3C021657, MELO3C019870,
MELO3C006288, MELO3C003938, MELO3C016400, MELO3C014704, MELO3C003493, MELO3C011332, MELO3C001900, MELO3C022410, MELO3C016518, MELO3C014124, MELO3C014427, MELO3C002625, MELO3C013990, MELO3C024982, MELO3C008321, MELO3C003276, MELO3C022768, MELO3C016342, MELO3C026802, MELO3C000359, MELO3C020941, MELO3C027422, MELO3C003310, MELO3C023326, MELO3C022485,
MELO3C004423, MELO3C025096, MELO3C020850, MELO3C024698, MELO3C002758, MELO3C018585, MELO3C021656, MELO3C025014, MELO3C022476, MELO3C017423, MELO3C023305, MELO3C014508, MELO3C020681, MELO3C002737, MELO3C012262, MELO3C018790, MELO3C019253, MELO3C026332, MELO3C001391, MELO3C023267, MELO3C010686, MELO3C025774, MELO3C004800, MELO3C001442, MELO3C009038,
MELO3C000499, MELO3C002371, MELO3C004026, MELO3C000068, MELO3C001506, MELO3C026946, MELO3C000610, MELO3C021329, MELO3C008941, MELO3C014082, MELO3C000678, MELO3C000338, MELO3C023258, MELO3C001728, MELO3C010957, MELO3C023257, MELO3C001612, MELO3C001884, MELO3C022991, MELO3C025221, MELO3C011501, MELO3C006999, MELO3C022865, MELO3C005930, MELO3C007492,
MELO3C006057, MELO3C017028, MELO3C000084, MELO3C018337, MELO3C026926, MELO3C003068, MELO3C012461, MELO3C025049, MELO3C018222, MELO3C002468, MELO3C022956, MELO3C000464, MELO3C011615, MELO3C007765, MELO3C017228, MELO3C026545, MELO3C020890, MELO3C001577, MELO3C023969, MELO3C002619, MELO3C010303, MELO3C010398, MELO3C012162, MELO3C005012, MELO3C023445,
MELO3C010953, MELO3C019777, MELO3C009420, MELO3C025725, MELO3C026229, MELO3C011539, MELO3C007179, MELO3C006421, MELO3C013821, MELO3C007824, MELO3C017075, MELO3C022223, MELO3C022843, MELO3C012659, MELO3C003119, MELO3C023125, MELO3C023271, MELO3C014491, MELO3C001086, MELO3C000085, MELO3C014139, MELO3C015034, MELO3C011374, MELO3C022969, MELO3C000092,
MELO3C010080, MELO3C025581, MELO3C004418, MELO3C012277, MELO3C000042, MELO3C019228, MELO3C016506, MELO3C012721, MELO3C020704, MELO3C022595, MELO3C012850, MELO3C010578, MELO3C020107, MELO3C026988, MELO3C023290, MELO3C015835, MELO3C023848, MELO3C021128, MELO3C011860, MELO3C018957, MELO3C001013, MELO3C025608, MELO3C006500, MELO3C007559, MELO3C021442,
MELO3C010911, MELO3C000549, MELO3C012843, MELO3C000435, MELO3C026520, MELO3C014471, MELO3C012940, MELO3C003212, MELO3C004524, MELO3C018741, MELO3C011672, MELO3C004175, MELO3C005227, MELO3C023847, MELO3C016204, MELO3C019292, MELO3C014267, MELO3C006363, MELO3C005094, MELO3C019071, MELO3C019145, MELO3C020918, MELO3C001680, MELO3C011224, MELO3C006831,
MELO3C020596, MELO3C022020, MELO3C015212, MELO3C001631, MELO3C023165, MELO3C010528, MELO3C026132, MELO3C015910, MELO3C016618, MELO3C027079, MELO3C021083, MELO3C026567, MELO3C021396, MELO3C006408, MELO3C011045, MELO3C026544, MELO3C020382, MELO3C006061, MELO3C003712, MELO3C022757, MELO3C019935, MELO3C018618, MELO3C019085, MELO3C008374, MELO3C009306,
MELO3C011976, MELO3C019364, MELO3C005514, MELO3C019861, MELO3C023381, MELO3C013882, MELO3C005834, MELO3C023347, MELO3C019380, MELO3C011842, MELO3C004912, MELO3C025464, MELO3C005034, MELO3C024484, MELO3C004199, MELO3C017438, MELO3C026525, MELO3C008501, MELO3C003555, MELO3C018193, MELO3C027129, MELO3C015529, MELO3C024047, MELO3C008947, MELO3C008182,
MELO3C006025, MELO3C022482, MELO3C001077, MELO3C019772, MELO3C003345, MELO3C019931, MELO3C001833, MELO3C026402, MELO3C027239, MELO3C001524, MELO3C006495, MELO3C023849, MELO3C016411, MELO3C023025, MELO3C007860, MELO3C025505, MELO3C001339, MELO3C016704, MELO3C015889, MELO3C014796, MELO3C001437, MELO3C013812, MELO3C005410, MELO3C025138, MELO3C000190,
MELO3C023407, MELO3C016386, MELO3C000391, MELO3C022647, MELO3C013415, MELO3C025805, MELO3C023892, MELO3C009142, MELO3C027333, MELO3C024959, MELO3C017627, MELO3C007735, MELO3C011202, MELO3C009440, MELO3C016283, MELO3C008394, MELO3C001375, MELO3C026502, MELO3C005659, MELO3C004791, MELO3C020521, MELO3C007586, MELO3C019059, MELO3C016811, MELO3C005478,
MELO3C021748, MELO3C026884, MELO3C025529, MELO3C000872, MELO3C026289, MELO3C021383, MELO3C004868, MELO3C010487, MELO3C004881, MELO3C024535, MELO3C024829, MELO3C005534, MELO3C002445, MELO3C002341, MELO3C025800, MELO3C000935, MELO3C013406, MELO3C014906, MELO3C019050, MELO3C012818, MELO3C025719, MELO3C001271, MELO3C014214, MELO3C006380, MELO3C011361,
MELO3C013494, MELO3C009934, MELO3C006652, MELO3C004796, MELO3C006909, MELO3C002054, MELO3C001637, MELO3C019009, MELO3C010657, MELO3C008450, MELO3C007859, MELO3C006234, MELO3C015457, MELO3C012191, MELO3C025297, MELO3C002449, MELO3C022220, MELO3C022117, MELO3C024920, MELO3C008437, MELO3C015411, MELO3C026120, MELO3C008525, MELO3C018422, MELO3C017174,
MELO3C022505, MELO3C015630, MELO3C020188, MELO3C002595, MELO3C021693, MELO3C011716, MELO3C015178, MELO3C007548, MELO3C001470, MELO3C024832, MELO3C000162, MELO3C022350, MELO3C027299, MELO3C026113, MELO3C014282, MELO3C003901, MELO3C021840, MELO3C001429, MELO3C006362, MELO3C013648, MELO3C000386, MELO3C003734, MELO3C010781, MELO3C006730, MELO3C001299,
MELO3C015020, MELO3C014804, MELO3C011343, MELO3C020611, MELO3C008238, MELO3C003009, MELO3C017642, MELO3C012021, MELO3C001453, MELO3C004564, MELO3C013674, MELO3C006308, MELO3C024387, MELO3C001800, MELO3C003166, MELO3C000690, MELO3C003457, MELO3C001249, MELO3C024255, MELO3C007443, MELO3C006008, MELO3C000911, MELO3C018462, MELO3C009329, MELO3C010651,
MELO3C019468, MELO3C010022, MELO3C000851, MELO3C001421, MELO3C012616, MELO3C015093, MELO3C023605, MELO3C026512, MELO3C002332, MELO3C000720, MELO3C001371, MELO3C019876, MELO3C016669, MELO3C018205, MELO3C013260, MELO3C021281, MELO3C027195, MELO3C003829, MELO3C013955, MELO3C018047, MELO3C023215, MELO3C019317, MELO3C012452, MELO3C008251, MELO3C004299,
MELO3C023309, MELO3C006479, MELO3C001739, MELO3C024289, MELO3C021680, MELO3C008742, MELO3C019960, MELO3C001682, MELO3C024180, MELO3C004799, MELO3C021323, MELO3C019386, MELO3C008283, MELO3C010683, MELO3C000278, MELO3C026872, MELO3C008839, MELO3C008398, MELO3C009533, MELO3C027412, MELO3C014428, MELO3C013153, MELO3C007952, MELO3C014296, MELO3C022906,
MELO3C008436, MELO3C018348, MELO3C022950, MELO3C002483, MELO3C008554, MELO3C016277, MELO3C018202, MELO3C001366, MELO3C013967, MELO3C000080, MELO3C006840, MELO3C007305, MELO3C024664, MELO3C006445, MELO3C011102, MELO3C013582, MELO3C022091, MELO3C013106, MELO3C023999, MELO3C008757, MELO3C018350, MELO3C013563, MELO3C008116, MELO3C000907, MELO3C002266,
MELO3C026782, MELO3C013780, MELO3C008993, MELO3C002718, MELO3C003160, MELO3C020700, MELO3C018737, MELO3C002741, MELO3C027251, MELO3C003116, MELO3C012643, MELO3C006657, MELO3C009689, MELO3C000478, MELO3C023622, MELO3C026829, MELO3C013820, MELO3C021649, MELO3C011104, MELO3C014621, MELO3C018372, MELO3C004448, MELO3C011673, MELO3C022704, MELO3C010760,
MELO3C018336, MELO3C014598, MELO3C008508, MELO3C002111, MELO3C019091, MELO3C005376, MELO3C024546, MELO3C011480, MELO3C014486, MELO3C021514, MELO3C024415, MELO3C026772, MELO3C000217, MELO3C006560, MELO3C006361, MELO3C017132, MELO3C005881, MELO3C009471, MELO3C003743, MELO3C000313, MELO3C021388, MELO3C019456, MELO3C027068, MELO3C024785, MELO3C003751,
MELO3C000750, MELO3C026792, MELO3C021891, MELO3C001527, MELO3C023160, MELO3C006743, MELO3C009242, MELO3C001087, MELO3C011596, MELO3C011525, MELO3C001300, MELO3C012622, MELO3C006153, MELO3C027042, MELO3C023356, MELO3C016006, MELO3C026931, MELO3C000437, MELO3C024496, MELO3C011592, MELO3C011033, MELO3C010089, MELO3C007761, MELO3C018900, MELO3C019570,
MELO3C027212, MELO3C004087, MELO3C001150, MELO3C020676, MELO3C013980, MELO3C002311, MELO3C025468, MELO3C020198, MELO3C011133, MELO3C014186, MELO3C012731, MELO3C014574, MELO3C015562, MELO3C027204, MELO3C021455, MELO3C019354, MELO3C007197, MELO3C013939, MELO3C021208, MELO3C025576, MELO3C002961, MELO3C025761, MELO3C007906, MELO3C009311, MELO3C004273,
MELO3C003153, MELO3C026419, MELO3C004050, MELO3C017528, MELO3C023970, MELO3C001509, MELO3C016886, MELO3C021525, MELO3C012754, MELO3C004031, MELO3C009747, MELO3C003794, MELO3C019278, MELO3C021910, MELO3C004486, MELO3C011269, MELO3C013783, MELO3C014441, MELO3C001602, MELO3C014801, MELO3C005345, MELO3C012279, MELO3C008033, MELO3C014107, MELO3C006638,
MELO3C008769, MELO3C000396, MELO3C005102, MELO3C019124, MELO3C016134, MELO3C011560, MELO3C002236, MELO3C004349, MELO3C014445, MELO3C012039, MELO3C007127, MELO3C005487, MELO3C020558, MELO3C019635, MELO3C011742, MELO3C012499, MELO3C015085, MELO3C001532, MELO3C010172, MELO3C020150, MELO3C016503, MELO3C001725, MELO3C024071, MELO3C006427, MELO3C014760,
MELO3C017267, MELO3C025891, MELO3C011267, MELO3C021846, MELO3C009567, MELO3C003649, MELO3C013480, MELO3C009325, MELO3C024075, MELO3C005300, MELO3C015226, MELO3C008089, MELO3C008636, MELO3C025383, MELO3C003072, MELO3C020920, MELO3C018447, MELO3C006636, MELO3C010713, MELO3C020293, MELO3C018446, MELO3C020361, MELO3C021849, MELO3C023578, MELO3C016606
